L-threonine biosynthesis in Burkholderia latens

Class: Amino-acid biosynthesis. Proteins placed by automatic annotation (unreviewed entries).

Sub-pathway: L-threonine from L-aspartate
Step 1 of 5: aspartate kinase (EC 2.7.2.4). Genes: F7R21_18835 (A0A6H9T8R5)
  L-aspartate + ATP = 4-phospho-L-aspartate + ADP [RHEA:23776]
Step 2 of 5: aspartate-semialdehyde dehydrogenase (EC 1.2.1.11). Genes: asd (F7R21_00815, A0A6H9SU62)
  L-aspartate 4-semialdehyde + phosphate + NADP(+) = 4-phospho-L-aspartate + NADPH + H(+) [RHEA:24284]
Step 4 of 5: homoserine kinase (EC 2.7.1.39). Genes: thrB (F7R21_01235, A0A6H9SW00), thrB (F7R21_01610, A0A6H9T657)
  L-homoserine + ATP = O-phospho-L-homoserine + ADP + H(+) [RHEA:13985]
Step 5 of 5: threonine synthase (EC 4.2.3.1). Genes: F7R21_27020 (A0A6H9SM52)
  O-phospho-L-homoserine + H2O = L-threonine + phosphate [RHEA:10840]

Not placed at a step:
Other members. Genes: F7R21_27015 (A0A6H9STK4)
